# Dioxin degradation - Cupriavidus cauae
KEGG pathway ccax00621
Organism: Cupriavidus cauae (Prokaryotes > Bacteria > Betaproteobacteria > Cupriavidus)
Projected from a reference pathway through KEGG orthologs, so not all of it need apply to this organism.
Class: Metabolism > Xenobiotics biodegradation and metabolism

Dioxins and dioxin-like compounds, including PCDDs, PCDFs and PCBs, are persistent organic pollutants (POPs) that are resistant to environmental degradation. However, POPs can be degraded by certain microorganisms with acquisition of a novel set of enzymes, such as biphenyl degradation by Paraburkholderia xenovorans LB400 involving four novel enzymes encoded in operon-like structures. DDT, another POP, and carbazol are also known to be degraded in similar pathways.

## Reactions
  2-Hydroxy-2,4-pentadienoate => 4-Hydroxy-2-oxopentanoate. 2-Hydroxy-2,4-pentadienoate + H2O <=> 4-Hydroxy-2-oxopentanoate (R02601, EC 4.2.1.80). Catalysed by 2-oxopent-4-enoate/cis-2-oxohex-4-enoate hydratase: dmpE (KZ686_09995).
  4-Hydroxy-2-oxopentanoate => Pyruvate + Acetaldehyde. Acetaldehyde + Pyruvate <=> 4-Hydroxy-2-oxopentanoate (R00750, EC 4.1.3.39). Catalysed by 4-hydroxy-2-oxovalerate/4-hydroxy-2-oxohexanoate aldolase: dmpG (KZ686_10005).
  Acetaldehyde => Acetyl-CoA. Acetaldehyde + CoA + NAD+ <=> Acetyl-CoA + NADH + H+ (R00228, EC 1.2.1.10). Catalysed by acetaldehyde/propanal dehydrogenase: KZ686_10000.
  2-Hydroxymuconate <=> gamma-Oxalocrotonate (R03966, EC 5.3.2.6). Catalysed by 4-oxalocrotonate tautomerase: KZ686_10015, KZ686_14690, KZ686_16910.
  gamma-Oxalocrotonate => 2-Hydroxy-2,4-pentadienoate. gamma-Oxalocrotonate <=> 2-Hydroxy-2,4-pentadienoate + CO2 (R02602, EC 4.1.1.77). Catalysed by 2-oxo-3-hexenedioate decarboxylase: dmpH (KZ686_10010).
